Organism: Novosphingobium guangzhouense. Proteins placed by automatic annotation (unreviewed entries).

Sub-pathway: D-alanine from L-alanine
Step 1 of 1: alanine racemase (EC 5.1.1.1). Genes: A8V01_18220 (A0A2K2G1H6), A8V01_00475 (A0A2K2G6N5)
  L-alanine = D-alanine [RHEA:20249]

Pathway: D-alanine biosynthesis (amino-acid biosynthesis) in Novosphingobium guangzhouense.
